MapMan bin: RNA processing > mRNA silencing > miRNA pathway > miRNA recruiting factor (AGO1/AGO10)
Species: Fragaria vesca
Database: MapMan bin assignment (PLAZA 5.0)
Identifier: 16.9.2.7
Parent bin: RNA processing > mRNA silencing > miRNA pathway

Genes assigned to this bin (3):
- FvH4_4g01630
- FvH4_5g18150
- FvH4_5g18151
